Organism: Duganella alba. Proteins placed by automatic annotation (unreviewed entries).

Member: phosphatidylglycerol--prolipoprotein diacylglyceryl transferase (EC 2.5.1.145). Genes: lgt (GJ697_05240, A0A6L5QBX7)
  L-cysteinyl-[prolipoprotein] + a 1,2-diacyl-sn-glycero-3-phospho-(1'-sn-glycerol) = an S-1,2-diacyl-sn-glyceryl-L-cysteinyl-[prolipoprotein] + sn-glycerol 1-phosphate + H(+) [RHEA:56712]

Pathway: lipoprotein biosynthesis (diacylglyceryl transfer) (protein modification) in Duganella alba.
